A KEGG organism pathway
Organism: Aeromicrobium chenweiae (Prokaryotes > Bacteria > Actinomycetota > Aeromicrobium)
Derived from the reference map by orthology, which does not show that the pathway is active here.

Genes
  C3E78_06265: ribonuclease III [K03685; EC 3.1.26.3]
  C3E78_05080: oligoribonuclease [K13288; EC 3.1.-.-]

The pathway described above: Ribosome biogenesis in eukaryotes - Aeromicrobium chenweiae
KEGG pathway aez03008
Class: Genetic Information Processing > Translation
